UDP-N-acetyl-alpha-D-glucosamine biosynthesis in Jiangella aurantiaca

Class: Nucleotide-sugar biosynthesis. Proteins placed by automatic annotation (unreviewed entries).

Sub-pathway: UDP-N-acetyl-alpha-D-glucosamine from N-acetyl-alpha-D-glucosamine 1-phosphate
Step 1 of 1: UDP-N-acetylglucosamine diphosphorylase (EC 2.7.7.23); glucosamine-1-phosphate N-acetyltransferase (EC 2.3.1.157). Genes: glmU (E1262_07245, A0A4R5AF02)
  N-acetyl-alpha-D-glucosamine 1-phosphate + UTP + H(+) = UDP-N-acetyl-alpha-D-glucosamine + diphosphate [RHEA:13509]
  alpha-D-glucosamine 1-phosphate + acetyl-CoA = N-acetyl-alpha-D-glucosamine 1-phosphate + CoA + H(+) [RHEA:13725]
